A KEGG organism pathway
Organism: Salmo salar (Atlantic salmon) (Eukaryotes > Animals > Fishes > other Teleostei)
The steps and any description are KEGG's general ones. This genome's genes are matched to them by orthology.

Reactions:
  Malonyl-[acp] methyl ester => 3-Ketoglutaryl-[acp] methyl ester. Malonyl-[acp] methyl ester + Malonyl-[acyl-carrier protein] <=> 3-Ketoglutaryl-[acp] methyl ester + CO2 + Acyl-carrier protein (R10115, EC 2.3.1.179). Catalysed by 3-oxoacyl-[acyl-carrier-protein] synthase II: oxsm (106570303), oxsm (106588673).
  Glutaryl-[acp] methyl ester => 3-Ketopimeloyl-[acp] methyl ester. Glutaryl-[acp] methyl ester + Malonyl-[acyl-carrier protein] <=> 3-Ketopimeloyl-[acp] methyl ester + CO2 + Acyl-carrier protein (R10119, EC 2.3.1.179). Catalysed by 3-oxoacyl-[acyl-carrier-protein] synthase II: oxsm.
  Biotin => Biotinyl-5'-AMP. ATP + Biotin <=> Diphosphate + Biotinyl-5'-AMP (R01074, EC 6.3.4.10, 6.3.4.11, 6.3.4.15, 6.3.4.9). Catalysed by biotin---protein ligase: hlcs (106567688).
  Biotinyl-5'-AMP => Holo-[carboxylase]. Biotinyl-5'-AMP + Apo-[carboxylase] <=> AMP + Holo-[carboxylase] (R05145, EC 6.3.4.10, 6.3.4.11, 6.3.4.15, 6.3.4.9). Catalysed by biotin---protein ligase: hlcs.
  Biocytin => L-Lysine + Biotin. Biocytin + H2O <=> Biotin + L-Lysine (R01077, EC 3.5.1.12). Catalysed by biotinidase: 106570600, 106588721, 106588750.

Name of this pathway: Biotin metabolism - Salmo salar (Atlantic salmon)
KEGG pathway sasa00780
Class: Metabolism > Metabolism of cofactors and vitamins
